Cc04_g08940 targets
Coffea canephora, PlantRegMap

Method: promoter scan with the factor's binding motif, no further support

Genes with the motif in their promoter (222):
Cc08_g10510, Cc05_g01470, Cc08_g06490, Cc03_g01550, Cc02_g10580, Cc09_g10090, Cc00_g02730, Cc00_g35670, Cc05_g14010, Cc06_g03690, Cc02_g09850, Cc09_g05690, Cc00_g10680, Cc01_g14940, Cc09_g02390, Cc04_g09620, Cc05_g16010, Cc11_g03560, Cc07_g17030, Cc08_g12580, Cc03_g06980, Cc02_g15750, Cc10_g02300, Cc01_g10990, Cc06_g14230,
Cc01_g02130, Cc01_g02070, Cc11_g07790, Cc03_g05800, Cc09_g10200, Cc03_g11320, Cc11_g05300, Cc00_g04890, Cc11_g06360, Cc07_g13210, Cc07_g20900, Cc00_g00790, Cc05_g06520, Cc08_g16390, Cc02_g16190, Cc02_g26930, Cc03_g11500, Cc11_g00860, Cc03_g00880, Cc11_g12620, Cc01_g16820, Cc06_g02880, Cc04_g03700, Cc02_g39470, Cc11_g12500,
Cc09_g03070, Cc07_g09490, Cc02_g14480, Cc01_g08590, Cc03_g14320, Cc02_g15250, Cc02_g37750, Cc10_g04420, Cc04_g09580, Cc02_g38670, Cc01_g04670, Cc00_g08320, Cc03_g07930, Cc06_g09550, Cc09_g09380, Cc04_g09570, Cc11_g06810, Cc06_g05790, Cc00_g17490, Cc03_g13640, Cc07_g04350, Cc07_g02160, Cc05_g13320, Cc02_g31180, Cc07_g19870,
Cc11_g12560, Cc08_g00750, Cc01_g00110, Cc10_g09740, Cc09_g09210, Cc01_g11450, Cc06_g11010, Cc04_g11600, Cc03_g10290, Cc00_g24480, Cc03_g08080, Cc11_g03290, Cc00_g02690, Cc00_g32370, Cc07_g04000, Cc07_g17020, Cc00_g23340, Cc02_g38020, Cc02_g04500, Cc05_g07840, Cc02_g32950, Cc07_g11620, Cc00_g18790, Cc05_g13030, Cc02_g28350,
Cc06_g05780, Cc02_g13700, Cc00_g04160, Cc06_g00790, Cc11_g09660, Cc03_g15340, Cc05_g08630, Cc00_g35390, Cc00_g23170, Cc01_g14160, Cc03_g02010, Cc08_g07030, Cc00_g07870, Cc11_g15320, Cc02_g19920, Cc01_g05820, Cc10_g13190, Cc00_g24900, Cc05_g09500, Cc07_g12870, Cc02_g24500, Cc00_g19240, Cc03_g12170, Cc02_g19790, Cc11_g09970,
Cc07_g08610, Cc10_g06250, Cc07_g12880, Cc01_g12760, Cc01_g02060, Cc06_g01510, Cc05_g05200, Cc01_g16810, Cc02_g34030, Cc09_g10330, Cc02_g13630, Cc09_g01740, Cc01_g14470, Cc06_g16510, Cc01_g17930, Cc02_g14470, Cc10_g02980, Cc00_g22070, Cc10_g10260, Cc10_g00280, Cc07_g13950, Cc05_g12850, Cc01_g16250, Cc06_g15910, Cc04_g13740,
Cc03_g00670, Cc09_g00890, Cc00_g03290, Cc07_g05010, Cc00_g23690, Cc05_g15240, Cc00_g13180, Cc02_g21540, Cc10_g06170, Cc07_g11170, Cc10_g12380, Cc04_g13340, Cc01_g02570, Cc00_g14260, Cc04_g03130, Cc03_g06470, Cc00_g10270, Cc10_g00140, Cc07_g14930, Cc06_g15280, Cc03_g05530, Cc00_g13690, Cc06_g08110, Cc02_g27970, Cc00_g10990,
Cc00_g23480, Cc11_g06820, Cc02_g21000, Cc05_g14250, Cc10_g09460, Cc06_g10530, Cc02_g39720, Cc04_g10440, Cc01_g07620, Cc00_g28700, Cc08_g08990, Cc06_g19350, Cc05_g12870, Cc00_g25730, Cc02_g02600, Cc09_g07450, Cc06_g09990, Cc10_g12140, Cc01_g15210, Cc05_g03230, Cc01_g21330, Cc09_g10360, Cc03_g01150, Cc08_g02670, Cc05_g06740,
Cc11_g02230, Cc00_g27210, Cc05_g03250, Cc02_g35230, Cc08_g05880, Cc07_g11240, Cc00_g02470, Cc04_g09860, Cc03_g09600, Cc05_g15650, Cc11_g05950, Cc04_g04010, Cc11_g14490, Cc01_g03820, Cc11_g14930, Cc05_g12800, Cc07_g00100, Cc06_g09690, Cc07_g17360, Cc05_g00020, Cc08_g12800, Cc07_g06010
